Organism: Homo sapiens

Predicted complexes listed under this subunit:
- ZBTB48, MRPS34, [this subunit] [hu.MAP3]
- MRPS12, MRPS34, NOA1, [this subunit] [hu.MAP3]

Subunit: MRPS18C